Polypeptide chain elongation in Zestomonas carbonaria

Class: Protein biosynthesis. Proteins placed by automatic annotation (unreviewed entries).

Other members. Genes: efp (PSEWESI4_04347, A0A7U7IBL1)
